Sulfur metabolism - Kangiella aquimarina
KEGG pathway kam00920
Organism: Kangiella aquimarina (Prokaryotes > Bacteria > other Gammaproteobacteria > Kangiella)
The steps and any description are KEGG's general ones. This genome's genes are matched to them by orthology.
Only part of this genome's gene assignments is listed here.
Class: Metabolism > Energy metabolism

[Assimilatory sulfate reduction, sulfate => H2S (module M00176, complete in this genome)]
(1) Sulfate <=> Adenylyl sulfate. ATP + Sulfate <=> Diphosphate + Adenylyl sulfate (R00529, EC 2.7.7.4). Catalysed by sulfate adenylyltransferase subunit 1: cysN (SR900_10010); sulfate adenylyltransferase subunit 2: cysD (SR900_10015).
(2) Adenylyl sulfate => 3'-Phosphoadenylyl sulfate. ATP + Adenylyl sulfate <=> ADP + 3'-Phosphoadenylyl sulfate (R00509, EC 2.7.1.25). Catalysed by adenylylsulfate kinase: cysC (SR900_10000).
(3) 3'-Phosphoadenylyl sulfate => Sulfite. Thioredoxin + 3'-Phosphoadenylyl sulfate <=> Thioredoxin disulfide + Sulfite + Adenosine 3',5'-bisphosphate (R02021, EC 1.8.4.8). Catalysed by phosphoadenosine phosphosulfate reductase: SR900_10990.
(4) Sulfite <=> Hydrogen sulfide. Hydrogen sulfide + 3 NADP+ + 3 H2O <=> Sulfite + 3 NADPH + 3 H+ (R00858, EC 1.8.1.2). Catalysed by sulfite reductase (NADPH) flavoprotein alpha-component: SR900_11000; sulfite reductase (NADPH) hemoprotein beta-component: cysI (SR900_10995).

[Cysteine biosynthesis, serine => cysteine (module M00021, complete in this genome)]
(1) L-Serine => O-Acetyl-L-serine. L-Serine + Acetyl-CoA <=> O-Acetyl-L-serine + CoA (R00586, EC 2.3.1.30). Catalysed by serine O-acetyltransferase: cysE (SR900_07170).
(2) O-Acetyl-L-serine + Hydrogen sulfide => L-Cysteine. O-Acetyl-L-serine + Hydrogen sulfide <=> L-Cysteine + Acetate (R00897, EC 2.5.1.47). Catalysed by cysteine synthase: SR900_01470, cysK (SR900_09525).

[Further reactions]
- 3-(Methylthio)propanoyl-CoA => 3-(Methylthio)acryloyl-CoA. 3-(Methylthio)propanoyl-CoA + Acceptor <=> 3-(Methylthio)acryloyl-CoA + Reduced acceptor (R11130, EC 1.3.99.41). Catalysed by 3-(methylsulfanyl)propanoyl-CoA dehydrogenase: SR900_07700.
- 3'-Phosphoadenylyl sulfate => Adenylyl sulfate. 3'-Phosphoadenylyl sulfate + H2O <=> Adenylyl sulfate + Orthophosphate (R00508, EC 3.1.3.7). Catalysed by 3'(2'), 5'-bisphosphate nucleotidase: cysQ (SR900_10095).
- O-Succinyl-L-homoserine + Hydrogen sulfide => Succinate + L-Homocysteine. O-Succinyl-L-homoserine + Hydrogen sulfide <=> L-Homocysteine + Succinate (R01288, EC 2.5.1.48). Catalysed by cystathionine gamma-synthase: metB (SR900_09510).
- Hydrogen sulfide => Polysulfide. n Hydrogen sulfide + n Quinone <=> Polysulfide + n Hydroquinone (R10152, EC 1.8.5.4). Catalysed by sulfide:quinone oxidoreductase: SR900_07495.
- Thiosulfate => Sulfite. Thiosulfate + Cyanide ion <=> Sulfite + Thiocyanate (R01931, EC 2.8.1.1). Catalysed by thiosulfate sulfurtransferase: glpE (SR900_01395).
- L-Homoserine => O-Succinyl-L-homoserine. Succinyl-CoA + L-Homoserine <=> CoA + O-Succinyl-L-homoserine (R01777, EC 2.3.1.46). Catalysed by homoserine O-acetyltransferase/O-succinyltransferase: SR900_09515.

[Modules complete in this genome]
- Cysteine biosynthesis, serine => cysteine (M00021)
- Assimilatory sulfate reduction, sulfate => H2S (M00176)
